Organism: Drosophila mojavensis. Proteins placed by automatic annotation (unreviewed entries).

Member: protein xylosyltransferase (EC 2.4.2.26). Genes: Dmoj\GI12152 (Dmoj_GI12152, B4KV08)
  L-seryl-[protein] + UDP-alpha-D-xylose = 3-O-(beta-D-xylosyl)-L-seryl-[protein] + UDP + H(+) [RHEA:50192]

Pathway: chondroitin sulfate biosynthesis (glycan metabolism) in Drosophila mojavensis.
